Exchange and demand reactions in Nocardia nova SH22a
Subsystem of EMBL GEMs Nocardia nova SH22a, a genome-scale metabolic model of Nocardia nova SH22a. It holds 144 reactions.

Boundary reactions, extracellular space, both ways: D-Glucose; H2O; H+; 2-Phosphoglycolate; 3 Hydroxyphenylacetic acid; L-alanine-D-glutamate-meso-2,6-diaminoheptanedioate; 4-Aminobenzoate; Chloride; L-alanine-D-glutamate-meso-2,6-diaminoheptanedioate-D-alanine; L-Arabinose; L Arabinitol; 4-Aminobutanoate; Acetaldehyde; Choline; N-Acetylneuraminate; Phosphate; Acetyl-cystine-bimane; Adenosine; Inosine; Ammonium; Acetamide; L-Asparagine; D-Alanine; L-Glutamine; Glycine; L-Serine; L-Threonine; L-Arginine; AMP; Cys-Gly; Maltose; N-Acetyl-D-glucosamine(anhydrous)N-Acetylmuramic acid; Fe3+; L-Lysine; Ornithine; Potassium; L-Proline; Cellobiose; Methanol; Alpha Methyl D glucoside; Beta Methylglucoside; Bimane; Butanesulfonate; Butanesulfonate; Butyrate (n-C4:0); Benzoate; Calcium; 1,5-Diaminopentane; Cellulose (n=6 repeating units); Choline sulfate; Citrate; Magnesium; Mn2+; Co2+; Zinc; Succinate; Formate; CMP; CO2; L-Carnitine; Cytosine; Cu2+; Cyanate; O2; L-Glutamate; Deoxyadenosine; DAMP; Decanoate (n-C10:0); DCMP; Deoxycytidine; DGMP; Deoxyguanosine; D-Lactate; D-Serine; DTMP; D-Galacturonate; Ethanesulfonate; Ethanesulfonate; Fe2+; Enterochelin; Formamide; L-Fucose; D-Galactose; Reduced glutathione; D-Glucarate; D-Glucuronate; Glycerol 3-phosphate; Glycine betaine; Guanosine; Oxidized glutathione; Hydrogen peroxide; Guanine; Hydrogen sulfide; 3-hydroxycinnamic acid; Protoheme; Hexanesulfonate; 4-Hydroxyphenylacetate; 3-(3-hydroxy-phenyl)propionate; Hypoxanthine; Taurine; IMP; Myo-Inositol; Isethionic acid; Isethionate; Lactose; L-Lactate; D-Malate; Maltoheptaose; L-Methionine; Molybdate; Methanesulfonate; Nitrite; UMP; Nitric oxide; Uridine; Undecaprenyl diphosphate galactose-rhamnose-mannose-abequose-acetyl; Octanoate (n-C8:0); Phenylacetic acid; Phthiocerol dimycocerosate A (Mtb); (R)-Pantothenate; Phenylpropanoate; L-Prolinylglycine; P-methyltoluene; Pyruvate; Sulfate; Spermidine; D-Ribose; Salmochelin-S4; D-Sorbitol; Shikimate; Sulfur; Sulfoacetate; Sulfoacetate; D-tartrate; L-tartrate; Thymidine; Trehalose; Thiosulfate; Xanthosine 5'-phosphate; Xanthosine; D-Xylose.

Boundary reactions, cytosol, leaves the system: 4-Hydroxy-benzyl alcohol; Bis-molybdopterin guanine dinucleotide; Siroheme.